Glycerolipid metabolism - Rothia aeria
KEGG pathway raj00561
Organism: Rothia aeria (Prokaryotes > Bacteria > Actinomycetota > Rothia)
Genes are placed on KEGG's reference pathway by orthology. The organism may not use every step.
Class: Metabolism > Lipid metabolism

## Reactions
- 1-Acyl-sn-glycerol 3-phosphate => Phosphatidate. Phosphatidate + CoA <=> 1-Acyl-sn-glycerol 3-phosphate + Acyl-CoA (R02241, EC 2.3.1.51). Catalysed by 1-acyl-sn-glycerol-3-phosphate acyltransferase: RA11412_1381, RA11412_1700, RA11412_2100.
- sn-Glycerol 3-phosphate => Glycerol. sn-Glycerol 3-phosphate + H2O <=> Glycerol + Orthophosphate (R00841, EC 3.1.3.21). Catalysed by glycerol-1-phosphatase: RA11412_1325.
- Glycerol => sn-Glycerol 3-phosphate. ATP + Glycerol <=> ADP + sn-Glycerol 3-phosphate (R00847, EC 2.7.1.30). Catalysed by glycerol kinase: RA11412_1361.
